One subsystem of Gut microbiome atlas model msp_1291, a genome-scale metabolic model of unclassified Clostridiales Family XIII. Incertae Sedis (metagenomic species pangenome msp_1291): 4 reactions.
The model file names no subsystems; reactions are grouped by the subsystem or pathway that their identifiers have in BiGG, VMH, KEGG or MetaCyc, so a group may be only a fragment of its pathway.

1. 5,6-dihydro-5-fluorouracil amidohydrolase, EC 3.5.2.2
   H2O + 5-Fluorodihydrouracil => H+ + 2-Fluoro-3-ureidopropionic acid  (cytosol)

2. 5-fluorouridine monophosphate:diphosphate, EC 2.4.2.10
   PRPP + 5-FU => PPi + 5-Fluorouridine monophosphate  (cytosol)

3. 6-thioinosine 5'-monophosphate:NAD+ oxidoreductase, EC 1.1.1.205
   H2O + NAD + 6-Thioinosine 5'-monophosphate <=> NADH + H+ + 6-Thioxanthine 5'-monophosphate  (cytosol)

4. 6-thioxanthine 5'-monophosphate:L-glutamine amido-ligase, EC 6.3.5.2
   PPi + AMP + L-Glutamate + H+ + 6-Thioguanosine monophosphate => H2O + ATP + L-Glutamine + 6-Thioxanthine 5'-monophosphate  (cytosol)

Subsystem: Drug metabolism - other enzymes